One subsystem of EMBL GEMs Pseudoalteromonas espejiana ATCC 29659, a genome-scale metabolic model of Pseudoalteromonas espejiana ATCC 29659: 164 reactions and 6 genes.
The model file names no subsystems; reactions are grouped by the subsystem or pathway that their identifiers have in BiGG, VMH, KEGG or MetaCyc, so a group may be only a fragment of its pathway.

1. 23cAMP transport via diffusion (extracellular to periplasm)
   2',3'-Cyclic AMP [extracellular space] ⇌ 2',3'-Cyclic AMP [periplasm]
   Genes: WP_089347680.1

2. 23cCMP transport via diffusion (extracellular to periplasm)
   2',3'-Cyclic CMP [extracellular space] ⇌ 2',3'-Cyclic CMP [periplasm]
   Genes: WP_089347680.1

3. 23cGMP transport via diffusion (extracellular to periplasm)
   2',3'-Cyclic GMP [extracellular space] ⇌ 2',3'-Cyclic GMP [periplasm]
   Genes: WP_089347680.1

4. 23cUMP transport via diffusion (extracellular to periplasm)
   2',3'-Cyclic UMP [extracellular space] ⇌ 2',3'-Cyclic UMP [periplasm]
   Genes: WP_089347680.1

5. Dihydroxyphenylacetaldehyde transport via diffusion (extracellular to periplasm)
   3,4-Dihydroxyphenylacetaldehyde [extracellular space] ⇌ 3,4-Dihydroxyphenylacetaldehyde [periplasm]
   Genes: WP_089347680.1

6. 3AMP transport via diffusion (extracellular to periplasm)
   3'-AMP [extracellular space] ⇌ 3'-AMP [periplasm]
   Genes: WP_089347680.1

7. 3CMP transport via diffusion (extracellular to periplasm)
   3'-cmp [extracellular space] ⇌ 3'-cmp [periplasm]
   Genes: WP_089347680.1

8. 3GMP transport via diffusion (extracellular to periplasm)
   3'-GMP [extracellular space] ⇌ 3'-GMP [periplasm]
   Genes: WP_089347680.1

9. LalaDgluMdap (tripeptide) transport via diffusion (extracellular to periplasm)
   L-alanine-D-glutamate-meso-2,6-diaminoheptanedioate [extracellular space] ⇌ L-alanine-D-glutamate-meso-2,6-diaminoheptanedioate [periplasm]
   Genes: WP_089347680.1

10. 3UMP transport via diffusion (extracellular to periplasm)
   3'-UMP [extracellular space] ⇌ 3'-UMP [periplasm]
   Genes: WP_089347680.1

11. LalaDgluMdapDala (pentapeptide) transport via diffusion (extracellular to periplasm)
   L-alanine-D-glutamate-meso-2,6-diaminoheptanedioate-D-alanine [extracellular space] ⇌ L-alanine-D-glutamate-meso-2,6-diaminoheptanedioate-D-alanine [periplasm]
   Genes: WP_089347680.1

12. 4-aminobutyrate transport via diffusion (extracellular to periplasm)
   4-Aminobutanoate [extracellular space] ⇌ 4-Aminobutanoate [periplasm]
   Genes: WP_089347680.1

13. Acetoacetate transport via diffusion (extracellular to periplasm)
   Acetoacetate [extracellular space] ⇌ Acetoacetate [periplasm]
   Genes: WP_089347680.1

14. Acetaldehyde transport via diffusion (extracellular to periplasm)
   Acetaldehyde [extracellular space] ⇌ Acetaldehyde [periplasm]
   Genes: WP_089347680.1

15. N-acetyl-D-galactosamine 1-phosphate transport via diffusion (extracellular to periplasm)
   N-Acetyl-D-galactosamine 1-phosphate [extracellular space] ⇌ N-Acetyl-D-galactosamine 1-phosphate [periplasm]
   Genes: WP_089347680.1

16. N-acetyl-D-glucosamine 1-phosphate transport via diffusion (extracellular to periplasm)
   N-Acetyl-D-glucosamine 1-phosphate [extracellular space] ⇌ N-Acetyl-D-glucosamine 1-phosphate [periplasm]
   Genes: WP_089347680.1

17. Acetate transport via diffusion (extracellular to periplasm)
   Acetate [extracellular space] ⇌ Acetate [periplasm]
   Genes: WP_089347680.1 or WP_089348488.1 or WP_089348870.1

18. Adenine transport via diffusion (extracellular to periplasm)
   Adenine [extracellular space] ⇌ Adenine [periplasm]
   Genes: WP_089347680.1

19. Agmatine transport via diffusion (extracellular to periplasm)
   Agmatine [extracellular space] ⇌ Agmatine [periplasm]
   Genes: WP_089347680.1

20. D-alanyl-D-alanine (DalaDala) transport via diffusion (extracellular to periplasm)
   D-Alanyl-D-alanine [extracellular space] ⇌ D-Alanyl-D-alanine [periplasm]
   Genes: WP_089347680.1

21. L-alanine transport via diffusion (extracellular to periplasm)
   L-Alanine [extracellular space] ⇌ L-Alanine [periplasm]
   Genes: WP_089347680.1

22. AMP transport via diffusion (extracellular to periplasm)
   AMP [extracellular space] ⇌ AMP [periplasm]
   Genes: WP_089347680.1

23. GlcNAc-anhMurNAc transport via diffusion (extracellular to periplasm)
   N-Acetyl-D-glucosamine(anhydrous)N-Acetylmuramic acid [extracellular space] ⇌ N-Acetyl-D-glucosamine(anhydrous)N-Acetylmuramic acid [periplasm]
   Genes: WP_089347680.1

24. L-arabinose transport via diffusion (extracellular to periplasm)
   L-Arabinose [extracellular space] ⇌ L-Arabinose [periplasm]
   Genes: WP_089347680.1

25. L-arginine transport via diffusion (extracellular to periplasm)
   L-Arginine [extracellular space] ⇌ L-Arginine [periplasm]
   Genes: WP_089347334.1 or WP_089347680.1

26. L-asparagine transport via diffusion (extracellular to periplasm)
   L-Asparagine [extracellular space] ⇌ L-Asparagine [periplasm]
   Genes: WP_089347680.1

27. Arsenite transport via diffusion (extracellular to periplasm)
   Arsenite [extracellular space] ⇌ Arsenite [periplasm]
   Genes: WP_089347680.1

28. L-aspartate transport via diffusion (extracellular to periplasm)
   L-Aspartate [extracellular space] ⇌ L-Aspartate [periplasm]
   Genes: WP_089347680.1

29. Butyrate transport via diffusion (extracellular to periplasm)
   Butyrate (n-C4:0) [extracellular space] ⇌ Butyrate (n-C4:0) [periplasm]
   Genes: WP_089347680.1 or WP_089348488.1 or WP_089348870.1

30. Calcium (Ca+2) transport via diffusion (extracellular to periplasm), EC 3.6.3.8
   Calcium [extracellular space] ⇌ Calcium [periplasm]
   Genes: WP_089347680.1 or WP_089348488.1 or WP_089348870.1

31. Cadmium (Cd+2) transport via diffusion (extracellular to periplasm)
   Cadmium [extracellular space] ⇌ Cadmium [periplasm]
   Genes: WP_089347680.1 or WP_089348488.1 or WP_089348870.1

32. L-Cysteinylglycine transport via diffusion (extracellular to periplasm)
   Cys-Gly [extracellular space] ⇌ Cys-Gly [periplasm]
   Genes: WP_089347680.1

33. Choline transport via diffusion (extracellular to periplasm)
   Choline [extracellular space] ⇌ Choline [periplasm]
   Genes: WP_089347680.1

34. Chloride (Cl-1) transport via diffusion (extracellular to periplasm)
   Chloride [extracellular space] ⇌ Chloride [periplasm]
   Genes: WP_089347680.1 or WP_089348488.1 or WP_089348870.1

35. CMP transport via diffusion (extracellular to periplasm)
   CMP [extracellular space] ⇌ CMP [periplasm]
   Genes: WP_089347680.1

36. Chloramphenicol transport via diffusion (extracellular to periplasm)
   Chloramphenicol [extracellular space] ⇌ Chloramphenicol [periplasm]

37. CO2 transport via diffusion (extracellular to periplasm)
   CO2 [extracellular space] ⇌ CO2 [periplasm]
   Genes: WP_089347680.1 or WP_089348488.1 or WP_089348870.1

38. Cobalt (Co+2) transport via diffusion (extracellular to periplasm)
   Co2+ [extracellular space] ⇌ Co2+ [periplasm]
   Genes: WP_089347680.1 or WP_089348488.1 or WP_089348870.1

39. Copper (Cu+2) transport via diffusion (extracellular to periplasm)
   Cu2+ [extracellular space] ⇌ Cu2+ [periplasm]
   Genes: WP_089347680.1 or WP_089348488.1 or WP_089348870.1

40. L-cysteine transport via diffusion (extracellular to periplasm)
   L-Cysteine [extracellular space] ⇌ L-Cysteine [periplasm]
   Genes: WP_089347680.1

41. Cytidine transport via diffusion (extracellular to periplasm)
   Cytidine [extracellular space] ⇌ Cytidine [periplasm]
   Genes: WP_089347680.1

42. D-Alanine transport via diffusion (extracellular to periplasm)
   D-Alanine [extracellular space] ⇌ D-Alanine [periplasm]
   Genes: WP_089347680.1

43. DAMP transport via diffusion (extracellular to periplasm)
   DAMP [extracellular space] ⇌ DAMP [periplasm]
   Genes: WP_089347680.1

44. Decanoate transport via diffusion (extracellular to periplasm)
   Decanoate (n-C10:0) [extracellular space] ⇌ Decanoate (n-C10:0) [periplasm]
   Genes: WP_089347680.1

45. DCMP transport via diffusion (extracellular to periplasm)
   DCMP [extracellular space] ⇌ DCMP [periplasm]
   Genes: WP_089347680.1

46. DGMP transport via diffusion (extracellular to periplasm)
   DGMP [extracellular space] ⇌ DGMP [periplasm]
   Genes: WP_089347680.1

47. Deoxyguanosine transport via diffusion (extracellular to periplasm)
   Deoxyguanosine [extracellular space] ⇌ Deoxyguanosine [periplasm]
   Genes: WP_089347680.1

48. DIMP transport via diffusion (extracellular to periplasm)
   DIMP [extracellular space] ⇌ DIMP [periplasm]
   Genes: WP_089347680.1

49. Deoxyinosine transport via diffusion (extracellular to periplasm)
   Deoxyinosine [extracellular space] ⇌ Deoxyinosine [periplasm]
   Genes: WP_089347680.1

50. Dimethyl sulfoxide transport via diffusion (extracellular to periplasm)
   Dimethyl sulfoxide [extracellular space] ⇌ Dimethyl sulfoxide [periplasm]
   Genes: WP_089347680.1

51. Dimethyl sulfide transport via diffusion (extracellular to periplasm)
   Dimethyl sulfide [extracellular space] ⇌ Dimethyl sulfide [periplasm]
   Genes: WP_089347680.1

52. Dopamine transport via diffusion (extracellular to periplasm)
   Dopamine [extracellular space] ⇌ Dopamine [periplasm]
   Genes: WP_089347680.1

53. Doxorubicin transport via diffusion (extracellular to periplasm)
   Doxorubicin [extracellular space] ⇌ Doxorubicin [periplasm]

54. DTMP transport via diffusion (extracellular to periplasm)
   DTMP [extracellular space] ⇌ DTMP [periplasm]
   Genes: WP_089347680.1

55. DUMP transport via diffusion (extracellular to periplasm)
   DUMP [extracellular space] ⇌ DUMP [periplasm]
   Genes: WP_089347680.1

56. Ethanol transport via diffusion (extracellular to periplasm)
   Ethanol [extracellular space] ⇌ Ethanol [periplasm]
   Genes: WP_089347680.1 or WP_089348488.1 or WP_089348870.1

57. Formaldehyde transport via diffusion (extracellular to periplasm)
   Formaldehyde [extracellular space] ⇌ Formaldehyde [periplasm]
   Genes: WP_089347680.1

58. Iron (II) transport via diffusion (extracellular to periplasm)
   Fe2+ [extracellular space] ⇌ Fe2+ [periplasm]
   Genes: WP_089347680.1 or WP_089348488.1 or WP_089348870.1

59. Iron (III) transport via diffusion (extracellular to periplasm)
   Fe3+ [extracellular space] ⇌ Fe3+ [periplasm]
   Genes: WP_089347680.1 or WP_089348488.1 or WP_089348870.1

60. Formate transport via diffusion (extracellular to periplasm)
   Formate [extracellular space] ⇌ Formate [periplasm]
   Genes: WP_089347680.1 or WP_089348488.1 or WP_089348870.1

61. D-fructose transport via diffusion (extracellular to periplasm)
   D-Fructose [extracellular space] ⇌ D-Fructose [periplasm]
   Genes: WP_089347680.1

62. D-fructuronate transport via diffusion (extracellular)
   D-Fructuronate [extracellular space] ⇌ D-Fructuronate [periplasm]
   Genes: WP_089347680.1

63. Fumarate transport via diffusion (extracellular to periplasm)
   Fumarate [extracellular space] ⇌ Fumarate [periplasm]
   Genes: WP_089347680.1

64. Fusidic acid transport via diffusion (extracellular to periplasm)
   Fusidic acid [extracellular space] ⇌ Fusidic acid [periplasm]

65. D-glucose 1-phosphate transport via diffusion
   D-Glucose 1-phosphate [extracellular space] ⇌ D-Glucose 1-phosphate [periplasm]
   Genes: WP_089347680.1

66. Glycero-3-phosphocholine transport via diffusion (extracellular to periplasm)
   Sn-Glycero-3-phosphocholine [extracellular space] ⇌ Sn-Glycero-3-phosphocholine [periplasm]
   Genes: WP_089347680.1

67. Glycero-3-phosphoethanolamine transport via diffusion (extracellular to periplasm)
   Sn-Glycero-3-phosphoethanolamine [extracellular space] ⇌ Sn-Glycero-3-phosphoethanolamine [periplasm]
   Genes: WP_089347680.1

68. Glycerophoglycerol transport via diffusion (extracellular to periplasm)
   Glycerophosphoglycerol [extracellular space] ⇌ Glycerophosphoglycerol [periplasm]
   Genes: WP_089347680.1

69. Glycero-3-phospho-1-inositol transport via diffusion (extracellular to periplasm)
   Sn-Glycero-3-phospho-1-inositol [extracellular space] ⇌ Sn-Glycero-3-phospho-1-inositol [periplasm]
   Genes: WP_089347680.1

70. Glycerophosphserine transport via diffusion (extracellular to periplasm)
   Glycerophosphoserine [extracellular space] ⇌ Glycerophosphoserine [periplasm]
   Genes: WP_089347680.1

71. D-galactose 1-phosphate transport via diffusion (extracellular to periplasm)
   Alpha-D-Galactose 1-phosphate [extracellular space] ⇌ Alpha-D-Galactose 1-phosphate [periplasm]
   Genes: WP_089347680.1

72. Beta D-galactose transport via diffusion (extracellular to periplasm)
   Beta D-Galactose [extracellular space] ⇌ Beta D-Galactose [periplasm]
   Genes: WP_089347680.1

73. D-galactonate transport via diffusion (extracellular to periplasm)
   D-Galactonate [extracellular space] ⇌ D-Galactonate [periplasm]
   Genes: WP_089347680.1

74. D-galactose transport via diffusion (extracellular to periplasm)
   D-Galactose [extracellular space] ⇌ D-Galactose [periplasm]
   Genes: WP_089347680.1

75. D-galacturonate transport via diffusion (extracellular to periplasm)
   D-Galacturonate [extracellular space] ⇌ D-Galacturonate [periplasm]
   Genes: WP_089347680.1 or WP_089348488.1 or WP_089348870.1

76. D-gluconate transport via diffusion (extracellular to periplasm)
   D-Gluconate [extracellular space] ⇌ D-Gluconate [periplasm]
   Genes: WP_089347680.1

77. Glucose transport via diffusion (extracellular to periplasm)
   D-Glucose [extracellular space] ⇌ D-Glucose [periplasm]
   Genes: WP_089347680.1

78. D-glucuronate 1-phosphate transport via diffusion (extracellular to periplasm)
   D-Glucuronate 1-phosphate [extracellular space] ⇌ D-Glucuronate 1-phosphate [periplasm]
   Genes: WP_089347680.1

79. D-glucuronat transport via diffusion (extracellular to periplasm)
   D-Glucuronate [extracellular space] ⇌ D-Glucuronate [periplasm]
   Genes: WP_089347680.1 or WP_089348488.1 or WP_089348870.1

80. L-glutamine transport via diffusion (extracellular to periplasm)
   L-Glutamine [extracellular space] ⇌ L-Glutamine [periplasm]
   Genes: WP_089347680.1

81. L-glutamate transport via diffusion (extracellular to periplasm)
   L-Glutamate [extracellular space] ⇌ L-Glutamate [periplasm]
   Genes: WP_089347680.1

82. Glycine betaine transport via diffusion (extracellular to periplasm)
   Glycine betaine [extracellular space] ⇌ Glycine betaine [periplasm]
   Genes: WP_089347680.1

83. Glycerol-2-phosphate transport via diffusion (extracellular to periplasm)
   Glycerol 2-phosphate [extracellular space] ⇌ Glycerol 2-phosphate [periplasm]
   Genes: WP_089347680.1

84. Glycerol-3-phosphate transport via diffusion (extracellular to periplasm)
   Glycerol 3-phosphate [extracellular space] ⇌ Glycerol 3-phosphate [periplasm]
   Genes: WP_089347680.1

85. D-glycerate transport via diffusion (extracellular to periplasm)
   (R)-Glycerate [extracellular space] ⇌ (R)-Glycerate [periplasm]
   Genes: WP_089347680.1

86. Glycolate transport via diffusion (extracellular to periplasm)
   Glycolate [extracellular space] ⇌ Glycolate [periplasm]
   Genes: WP_089347680.1

87. Glycerol transport via diffusion (extracellular to periplasm)
   Glycerol [extracellular space] ⇌ Glycerol [periplasm]
   Genes: WP_089347680.1 or WP_089348488.1 or WP_089348870.1

88. Glycine transport via diffusion (extracellular to periplasm)
   Glycine [extracellular space] ⇌ Glycine [periplasm]
   Genes: WP_089347680.1

89. GMP transport via diffusion (extracellular to periplasm)
   GMP [extracellular space] ⇌ GMP [periplasm]
   Genes: WP_089347680.1

90. Guanosine transport via diffusion (extracellular to periplasm)
   Guanosine [extracellular space] ⇌ Guanosine [periplasm]
   Genes: WP_089347680.1

91. Glutathione transport via diffusion (extracellular to periplasm)
   Reduced glutathione [extracellular space] ⇌ Reduced glutathione [periplasm]
   Genes: WP_089347680.1

92. Hydrogen peroxide transport via diffusion (external)
   Hydrogen peroxide [extracellular space] ⇌ Hydrogen peroxide [periplasm]
   Genes: WP_089347680.1

93. H2O transport via diffusion (extracellular to periplasm)
   H2O [extracellular space] ⇌ H2O [periplasm]
   Genes: WP_089347327.1 or WP_089347680.1 or WP_089347722.1 or WP_089348488.1 or WP_089348870.1 (can also be spontaneous)

94. H2s transport via diffusion (extracellular to periplasm)
   Hydrogen sulfide [extracellular space] ⇌ Hydrogen sulfide [periplasm]
   Genes: WP_089347680.1

95. Hydrogen transport via diffusion (extracellular to periplasm)
   H2 [extracellular space] ⇌ H2 [periplasm]
   Genes: WP_089347680.1 or WP_089348488.1 or WP_089348870.1

96. Mercury (Hg+2) transport via diffusion (extracellular to periplasm)
   Hg2+ [extracellular space] ⇌ Hg2+ [periplasm]
   Genes: WP_089347680.1

97. L-histidine transport via diffusion (extracellular to periplasm)
   L-Histidine [extracellular space] ⇌ L-Histidine [periplasm]
   Genes: WP_089347680.1

98. L-homoserine transport via diffusion (extracellular to periplasm)
   L-Homoserine [extracellular space] ⇌ L-Homoserine [periplasm]
   Genes: WP_089347680.1

99. Proton transport via diffusion (extracellular to periplasm)
   H+ [extracellular space] ⇌ H+ [periplasm]
   Genes: WP_089347680.1 or WP_089348488.1 or WP_089348870.1

100. Hexanoate transport via diffusion (extracellular to periplasm)
   Hexanoate (n-C6:0) [extracellular space] ⇌ Hexanoate (n-C6:0) [periplasm]
   Genes: WP_089347680.1

101. Hypoxanthine transport via diffusion (extracellular to periplasm)
   Hypoxanthine [extracellular space] ⇌ Hypoxanthine [periplasm]
   Genes: WP_089347680.1 or WP_089348488.1 or WP_089348870.1

102. L-isoleucine transport via diffusion (extracellular to periplasm)
   L-Isoleucine [extracellular space] ⇌ L-Isoleucine [periplasm]
   Genes: WP_089347680.1 or WP_089348488.1 or WP_089348870.1

103. IMP transport via diffusion (extracellular to periplasm)
   IMP [extracellular space] ⇌ IMP [periplasm]
   Genes: WP_089347680.1

104. Indole transport via diffusion (extracellular to periplasm)
   Indole [extracellular space] ⇌ Indole [periplasm]
   Genes: WP_089347680.1

105. Inositol transport via diffusion (extracellular to periplasm)
   Myo-Inositol [extracellular space] ⇌ Myo-Inositol [periplasm]
   Genes: WP_089347680.1

106. Potassium transport via diffusion (extracellular to periplasm)
   Potassium [extracellular space] ⇌ Potassium [periplasm]
   Genes: WP_089347680.1 or WP_089348488.1 or WP_089348870.1

107. Lactose transport via diffusion (extracellular to periplasm)
   Lactose [extracellular space] ⇌ Lactose [periplasm]
   Genes: WP_089347680.1

108. L-leucine transport via diffusion (extracellular to periplasm)
   L-Leucine [extracellular space] ⇌ L-Leucine [periplasm]
   Genes: WP_089347680.1 or WP_089348488.1 or WP_089348870.1

109. L-lysine transport via diffusion (extracellular to periplasm)
   L-Lysine [extracellular space] ⇌ L-Lysine [periplasm]
   Genes: WP_089347334.1 or WP_089347680.1 or WP_089348488.1 or WP_089348870.1

110. Malate transport via diffusion (extracellular to periplasm)
   L-Malate [extracellular space] ⇌ L-Malate [periplasm]
   Genes: WP_089347680.1

111. Melibiose transport via diffusion (extracellular to periplasm)
   Melibiose [extracellular space] ⇌ Melibiose [periplasm]
   Genes: WP_089347680.1

112. Methanol transport via diffusion (extracellular to periplasm)
   Methanol [extracellular space] ⇌ Methanol [periplasm]
   Genes: WP_089348488.1 or WP_089348870.1

113. Magnesium (Mg+2) transport via diffusion (extracellular to periplasm)
   Magnesium [extracellular space] ⇌ Magnesium [periplasm]
   Genes: WP_089347680.1 or WP_089348488.1 or WP_089348870.1

114. Minocycline transport via diffusion (extracellular to periplasm)
   Minocycline [extracellular space] ⇌ Minocycline [periplasm]

115. Manganese (Mn+2) transport via diffusion (extracellular to periplasm)
   Mn2+ [extracellular space] ⇌ Mn2+ [periplasm]
   Genes: WP_089347680.1 or WP_089348488.1 or WP_089348870.1

116. Molybdate transport via diffusion (extracellular to periplasm)
   Molybdate [extracellular space] ⇌ Molybdate [periplasm]
   Genes: WP_089347680.1 or WP_089348488.1 or WP_089348870.1

117. Nitrious oxide transport via diffusion (extracellular to periplasm)
   Nitrous oxide [extracellular space] ⇌ Nitrous oxide [periplasm]
   Genes: WP_089347680.1

118. Nicotinic acid transport via diffusion (extracellular to periplasm)
   Nicotinate [extracellular space] ⇌ Nicotinate [periplasm]
   Genes: WP_089347680.1

119. Sodium transport via diffusion (extracellular to periplasm)
   Sodium [extracellular space] ⇌ Sodium [periplasm]
   Genes: WP_089347680.1 or WP_089348488.1 or WP_089348870.1

120. Ammonia transport via diffusion (extracellular to periplasm)
   Ammonium [extracellular space] ⇌ Ammonium [periplasm]
   Genes: WP_089347680.1 or WP_089348488.1 or WP_089348870.1 (can also be spontaneous)

121. Nickel transport via diffusion (extracellular to periplasm)
   Nickel [extracellular space] ⇌ Nickel [periplasm]
   Genes: WP_089347680.1 or WP_089348488.1 or WP_089348870.1

122. NMN transport via diffusion (extracellular to periplasm)
   NMN [extracellular space] ⇌ NMN [periplasm]
   Genes: WP_089347680.1

123. Nitrite transport via diffusion (extracellular to periplasm)
   Nitrite [extracellular space] ⇌ Nitrite [periplasm]
   Genes: WP_089347680.1 or WP_089348488.1 or WP_089348870.1

124. Nitrate transport via diffusion (extracellular to periplasm)
   Nitrate [extracellular space] ⇌ Nitrate [periplasm]
   Genes: WP_089347680.1 or WP_089348488.1 or WP_089348870.1

125. Nitric oxide transport via diffusion (extracellular to periplasm)
   Nitric oxide [extracellular space] ⇌ Nitric oxide [periplasm]
   Genes: WP_089347680.1

126. Oxygen transport via diffusion (extracellular to periplasm)
   O2 [extracellular space] ⇌ O2 [periplasm]
   Genes: WP_089347680.1

127. Oxaloacetate transport via diffusion extracellular to periplasm, EC 5.3.2.2
   Oxaloacetate [extracellular space] ⇌ Oxaloacetate [periplasm]

128. Octanoate transport via diffusion (extracellular to periplasm)
   Octanoate (n-C8:0) [extracellular space] ⇌ Octanoate (n-C8:0) [periplasm]
   Genes: WP_089347680.1

129. Ornithine transport via diffusion (extracellular to periplasm)
   Ornithine [extracellular space] ⇌ Ornithine [periplasm]
   Genes: WP_089347680.1

130. Phenethylacetaldehyde transport via diffusion (extracellular to periplasm)
   Phenylacetaldehyde [extracellular space] ⇌ Phenylacetaldehyde [periplasm]
   Genes: WP_089347680.1

131. L-phenylalanine transport via diffusion (extracellular to periplasm)
   L-Phenylalanine [extracellular space] ⇌ L-Phenylalanine [periplasm]
   Genes: WP_089347680.1

132. Phosphate transport via diffusion (extracellular to periplasm)
   Phosphate [extracellular space] ⇌ Phosphate [periplasm]
   Genes: WP_089347680.1 or WP_089348488.1 or WP_089348870.1

133. Propionate transport via diffusion
   Propionate (n-C3:0) [extracellular space] ⇌ Propionate (n-C3:0) [periplasm]
   Genes: WP_089347680.1 or WP_089348488.1 or WP_089348870.1

134. L-Prolinylglycine transport via diffusion (extracellular to periplasm)
   L-Prolinylglycine [extracellular space] ⇌ L-Prolinylglycine [periplasm]
   Genes: WP_089347680.1

135. L-proline transport via diffusion (extracellular to periplasm)
   L-Proline [extracellular space] ⇌ L-Proline [periplasm]
   Genes: WP_089347680.1

136. Putrescine transport via diffusion (extracellular to periplasm)
   Putrescine [extracellular space] ⇌ Putrescine [periplasm]
   Genes: WP_089347680.1

137. Pyruvate transport via diffusion (extracellular to periplasm)
   Pyruvate [extracellular space] ⇌ Pyruvate [periplasm]
   Genes: WP_089347680.1 or WP_089348488.1 or WP_089348870.1

138. Ribose transport via diffusion (extracellular to periplasm)
   D-Ribose [extracellular space] ⇌ D-Ribose [periplasm]
   Genes: WP_089347680.1

139. L-serine transport via diffusion (extracellular to periplasm)
   L-Serine [extracellular space] ⇌ L-Serine [periplasm]
   Genes: WP_089347680.1

140. Sulfite transport via diffusion (extracellular to periplasm)
   Sulfite [extracellular space] ⇌ Sulfite [periplasm]
   Genes: WP_089347680.1 or WP_089348488.1 or WP_089348870.1

141. Sulfate transport via diffusion (extracellular to periplasm)
   Sulfate [extracellular space] ⇌ Sulfate [periplasm]
   Genes: WP_089347680.1 or WP_089348488.1 or WP_089348870.1

142. Succinate transport via diffusion (extracellular to periplasm)
   Succinate [extracellular space] ⇌ Succinate [periplasm]
   Genes: WP_089347680.1

143. Taurine transport via diffusion (extracellular to periplasm)
   Taurine [extracellular space] ⇌ Taurine [periplasm]
   Genes: WP_089347680.1 or WP_089348488.1 or WP_089348870.1

144. Thymidine transport via diffusion (extracellular to periplasm)
   Thymidine [extracellular space] ⇌ Thymidine [periplasm]
   Genes: WP_089347680.1

145. L-threonine transport via diffusion (extracellular to periplasm)
   L-Threonine [extracellular space] ⇌ L-Threonine [periplasm]
   Genes: WP_089347680.1

146. Trimethylamine N-oxide transport via diffusion (extracellular to periplasm)
   Trimethylamine N-oxide [extracellular space] ⇌ Trimethylamine N-oxide [periplasm]
   Genes: WP_089347680.1

147. Trimethylamine transport via diffusion (extracellular to periplasm)
   Trimethylamine [extracellular space] ⇌ Trimethylamine [periplasm]
   Genes: WP_089347680.1

148. Trehalose transport via diffusion (extracellular to periplasm)
   Trehalose [extracellular space] ⇌ Trehalose [periplasm]
   Genes: WP_089347680.1

149. L-tryptophan transport via diffusion (extracellular to periplasm)
   L-Tryptophan [extracellular space] ⇌ L-Tryptophan [periplasm]
   Genes: WP_089347680.1

150. Thiosulfate transport via diffusion (extracellular to periplasm)
   Thiosulfate [extracellular space] ⇌ Thiosulfate [periplasm]
   Genes: WP_089347680.1 or WP_089348488.1 or WP_089348870.1

151. Tetracycline transport via diffusion (extracellular to periplasm)
   Tetracycline [extracellular space] ⇌ Tetracycline [periplasm]

152. L-tyrosine transport via diffusion (extracellular to periplasm)
   L-Tyrosine [extracellular space] ⇌ L-Tyrosine [periplasm]
   Genes: WP_089347680.1

153. UDP-N-acetyl-D-glucosamine transport via diffusion (extracellular to periplasm)
   UDP-N-acetyl-D-glucosamine [extracellular space] ⇌ UDP-N-acetyl-D-glucosamine [periplasm]
   Genes: WP_089347680.1

154. UDP-N-acetyl-D-galactosamine transport via diffusion (extracellular to periplasm)
   UDP-N-acetyl-D-galactosamine [extracellular space] ⇌ UDP-N-acetyl-D-galactosamine [periplasm]
   Genes: WP_089347680.1

155. UDPgalactose transport via diffusion (extracellular to periplasm)
   UDPgalactose [extracellular space] ⇌ UDPgalactose [periplasm]
   Genes: WP_089347680.1

156. UDP-D-glucuronate transport via diffusion (extracellular to periplasm)
   UDP-D-glucuronate [extracellular space] ⇌ UDP-D-glucuronate [periplasm]
   Genes: WP_089347680.1

157. UDPglucose transport via diffusion (extracellular to periplasm)
   UDPglucose [extracellular space] ⇌ UDPglucose [periplasm]
   Genes: WP_089347680.1

158. UMP transport via diffusion (extracellular to periplasm)
   UMP [extracellular space] ⇌ UMP [periplasm]
   Genes: WP_089347680.1

159. L-valine transport via diffusion (extracellular to periplasm)
   L-Valine [extracellular space] ⇌ L-Valine [periplasm]
   Genes: WP_089347680.1 or WP_089348488.1 or WP_089348870.1

160. Xanthine transport via diffusion (extracellular to periplasm)
   Xanthine [extracellular space] ⇌ Xanthine [periplasm]
   Genes: WP_089347680.1

161. XMP transport via diffusion (extracellular to periplasm)
   Xanthosine 5'-phosphate [extracellular space] ⇌ Xanthosine 5'-phosphate [periplasm]
   Genes: WP_089347680.1

162. Xanthosine transport via diffusion (extracellular to periplasm)
   Xanthosine [extracellular space] ⇌ Xanthosine [periplasm]
   Genes: WP_089347680.1

163. D-xylose transport via diffusion (extracellular to periplasm)
   D-Xylose [extracellular space] ⇌ D-Xylose [periplasm]
   Genes: WP_089347680.1

164. Zinc (Zn+2) transport via diffusion (extracellular to periplasm)
   Zinc [extracellular space] ⇌ Zinc [periplasm]
   Genes: WP_089347680.1 or WP_089348488.1 or WP_089348870.1

Subsystem: Transport, Outer Membrane Porin